Development of root hair

Organism: Vitis vinifera
Source: Plant Reactome R-VVN-9639861; GO: root hair cell development (GO:0080147)

Inferred computationally, by protein orthology, from the curated rice pathway; names of forms and residue numbers follow that pathway's proteins.

Part of: Root structure development

Steps (the source gives no order):

Reaction 1: Expression of XXT1
Outputs: Homologues of XXT1
Compartment: cell wall
Where:
  Homologues of XXT1 = any of Vitvi07g00299, Vitvi05g00321

Reaction 2: Expression of EXPA17
Outputs: Vitvi02g00433
Compartment: cell wall

Reaction 3: Expression of FH1
Outputs: Homologues of FH1
Compartment: plasma membrane
Where:
  Homologues of FH1 = any of Vitvi05g01638, Vitvi07g04462

Reaction 4: Expression of SNDP1
Outputs: Vitvi04g01360
Compartment: plasma membrane

Reaction 5: Expression of AUX1
Outputs: Vitvi13g00019
Compartment: plasma membrane

Reaction 6: Expression of NOX3
Outputs: Vitvi06g00381
Compartment: plasma membrane

Reaction 7: Expression of ABIL2
Outputs: Homologues of PP2C-like
Compartment: cytosol
Where:
  Homologues of PP2C-like = any of Vitvi09g00156, Vitvi04g00127, Vitvi11g00137

Reaction 8: Expression of SAPK10
Outputs: Homologues of SnRK2-like
Compartment: cytosol
Where:
  Homologues of SnRK2-like = any of Vitvi03g00452, Vitvi07g01323

Members (13): Vitvi02g00433, Vitvi03g00452, Vitvi04g00127, Vitvi04g01360, Vitvi05g00321, Vitvi05g01638, Vitvi06g00381, Vitvi07g00299, Vitvi07g01323, Vitvi07g04462, Vitvi09g00156, Vitvi11g00137, Vitvi13g00019